Protein biosynthesis > ribosome biogenesis > large ribosomal subunit (LSU) > LSU processome > 60S ribosomal subunit cytoplasmic maturation
Acer truncatum, MapMan bin assignment (PLAZA 5.0)

Identifier: 17.1.2.2.3
Parent bin: Protein biosynthesis > ribosome biogenesis > large ribosomal subunit (LSU) > LSU processome
Child terms with annotated genes: Protein biosynthesis > ribosome biogenesis > large ribosomal subunit (LSU) > LSU processome > 60S ribosomal subunit cytoplasmic maturation > ribosome assembly GTPase (LSG1) (2); Protein biosynthesis > ribosome biogenesis > large ribosomal subunit (LSU) > LSU processome > 60S ribosomal subunit cytoplasmic maturation > maturation factor (REIL) (1); Protein biosynthesis > ribosome biogenesis > large ribosomal subunit (LSU) > LSU processome > 60S ribosomal subunit cytoplasmic maturation > maturation factor (NSA2) (2); Protein biosynthesis > ribosome biogenesis > large ribosomal subunit (LSU) > LSU processome > 60S ribosomal subunit cytoplasmic maturation > elongation-factor-like regulatory GTPase (Efl1) (1); Protein biosynthesis > ribosome biogenesis > large ribosomal subunit (LSU) > LSU processome > 60S ribosomal subunit cytoplasmic maturation > maturation factor (Sdo1) (1); Protein biosynthesis > ribosome biogenesis > large ribosomal subunit (LSU) > LSU processome > 60S ribosomal subunit cytoplasmic maturation > maturation factor (OLI2) (2); Protein biosynthesis > ribosome biogenesis > large ribosomal subunit (LSU) > LSU processome > 60S ribosomal subunit cytoplasmic maturation > maturation factor (GDP1) (2); Protein biosynthesis > ribosome biogenesis > large ribosomal subunit (LSU) > LSU processome > 60S ribosomal subunit cytoplasmic maturation > ribosome assembly factor (eIF6) (1)

Protein biosynthesis > ribosome biogenesis > large ribosomal subunit (LSU) > LSU processome > 60S ribosomal subunit cytoplasmic maturation > ribosome assembly GTPase (LSG1) (2):
- Atru.chr3.3101
- Atru.chr3.3098

Protein biosynthesis > ribosome biogenesis > large ribosomal subunit (LSU) > LSU processome > 60S ribosomal subunit cytoplasmic maturation > maturation factor (REIL) (1):
- Atru.chr7.2631

Protein biosynthesis > ribosome biogenesis > large ribosomal subunit (LSU) > LSU processome > 60S ribosomal subunit cytoplasmic maturation > maturation factor (NSA2) (2):
Atru.chr12.911, Atru.chr8.1362

Protein biosynthesis > ribosome biogenesis > large ribosomal subunit (LSU) > LSU processome > 60S ribosomal subunit cytoplasmic maturation > elongation-factor-like regulatory GTPase (Efl1) (1):
Atru.chr6.1375

Protein biosynthesis > ribosome biogenesis > large ribosomal subunit (LSU) > LSU processome > 60S ribosomal subunit cytoplasmic maturation > maturation factor (Sdo1) (1):
Atru.chr13.1666

Protein biosynthesis > ribosome biogenesis > large ribosomal subunit (LSU) > LSU processome > 60S ribosomal subunit cytoplasmic maturation > maturation factor (OLI2) (2):
- Atru.chr2.3736
- Atru.chr2.3741

Protein biosynthesis > ribosome biogenesis > large ribosomal subunit (LSU) > LSU processome > 60S ribosomal subunit cytoplasmic maturation > maturation factor (GDP1) (2):
Atru.BG.199.p Atru.chr9.2115

Protein biosynthesis > ribosome biogenesis > large ribosomal subunit (LSU) > LSU processome > 60S ribosomal subunit cytoplasmic maturation > ribosome assembly factor (eIF6) (1):
- Atru.chr3.51
